Pathway: Quorum sensing - Nocardioides jishulii
KEGG pathway noi02024
Organism: Nocardioides jishulii (Prokaryotes > Bacteria > Actinomycetota > Nocardioides)
Genes are placed on KEGG's reference pathway by orthology. The organism may not use every step.
Only part of this genome's gene assignments is listed here.
Class: Cellular Processes > Cellular community - prokaryotes

Genes:
- FCL41_09465: hypothetical protein [K01497; EC 3.5.4.25]
- FCL41_16135: glutamate decarboxylase [K01580; EC 4.1.1.15]
- FCL41_06145: 3-deoxy-7-phosphoheptulonate synthase class II [K01626; EC 2.5.1.54]
- FCL41_00900: aminodeoxychorismate/anthranilate synthase component II [K01658; EC 4.1.3.27]
- FCL41_01620: long-chain fatty acid--CoA ligase [K01897; EC 6.2.1.3]
- FCL41_06075: long-chain fatty acid--CoA ligase [K01897; EC 6.2.1.3]
- FCL41_11005: long-chain fatty acid--CoA ligase [K01897; EC 6.2.1.3]
- FCL41_11735: AMP-binding protein [K01897; EC 6.2.1.3]
- FCL41_15015: acyl--CoA ligase [K01897; EC 6.2.1.3]
- FCL41_06490: ABC transporter ATP-binding protein [K01995]
- FCL41_09075: branched-chain amino acid ABC transporter permease [K01998]
- FCL41_05195: hypothetical protein [K01999]
- FCL41_09080: amino acid-binding protein [K01999]
- FCL41_11120: ABC transporter substrate-binding protein [K02035]
- secA (FCL41_12200): preprotein translocase subunit SecA [K03070; EC 7.4.2.8]
- secE (FCL41_14600): preprotein translocase subunit SecE [K03073]
- secG (FCL41_08055): preprotein translocase subunit SecG [K03075]
- secY (FCL41_13370): preprotein translocase subunit SecY [K03076]
- FCL41_05520: signal recognition particle protein [K03106; EC 3.6.5.4]
- ftsY (FCL41_05490): fused signal recognition particle receptor [K03110]
- yajC (FCL41_07780): preprotein translocase subunit YajC [K03210]
- yidC (FCL41_16840): YidC/Oxa1 family membrane protein insertase [K03217]
- ribD (FCL41_07050): bifunctional diaminohydroxyphosphoribosylaminopyrimidine deaminase/5-amino-6-(5-phosphoribosylamino)uracil reductase RibD [K11752; EC 3.5.4.26, 1.1.1.193]
- secD (FCL41_13960): SecD/SecF fusion protein [K12257]
- FCL41_00890: phenazine-specific anthranilate synthase component I [K13063; EC 2.6.1.86]
